Pathway: Thiamine metabolism - Pseudomonas kielensis
KEGG pathway pkj00730
Organism: Pseudomonas kielensis (Prokaryotes > Bacteria > other Gammaproteobacteria > Pseudomonas)
The steps and any description are KEGG's general ones. This genome's genes are matched to them by orthology.
Class: Metabolism > Metabolism of cofactors and vitamins

## Thiamine biosynthesis, prokaryotes, AIR (+ DXP/glycine) => TMP/TPP (module M00895, partly present)
1) Sulfur-carrier protein => Adenylyl-[sulfur-carrier protein]. Reaction R07459. No gene is listed for this step.
2) Adenylyl-[sulfur-carrier protein] => Thiocarboxy-[sulfur-carrier protein]. [Enzyme]-S-sulfanylcysteine + Adenylyl-[sulfur-carrier protein] + Reduced acceptor <=> AMP + Thiocarboxy-[sulfur-carrier protein] + [Enzyme]-cysteine + Acceptor (R07461, EC 2.8.1.4). Catalysed by tRNA uracil 4-sulfurtransferase: thiI (Q1W70_08610).
3) New starting compound: Glycine => Iminoglycine. Glycine + Oxygen <=> Iminoglycine + Hydrogen peroxide (R07463, EC 1.4.3.19). Catalysed by glycine oxidase: thiO (Q1W70_14160).
4) 1-Deoxy-D-xylulose 5-phosphate + Iminoglycine + Thiocarboxy-[sulfur-carrier protein] => 2-[(2R,5Z)-2-Carboxy-4-methylthiazol-5(2H)-ylidene]ethyl phosphate. 1-Deoxy-D-xylulose 5-phosphate + Iminoglycine + Thiocarboxy-[sulfur-carrier protein] <=> 2-[(2R,5Z)-2-Carboxy-4-methylthiazol-5(2H)-ylidene]ethyl phosphate + Sulfur-carrier protein + 2 H2O (R10247, EC 2.8.1.10). Catalysed by thiazole synthase: Q1W70_11905.
5) 2-[(2R,5Z)-2-Carboxy-4-methylthiazol-5(2H)-ylidene]ethyl phosphate => 2-(2-Carboxy-4-methylthiazol-5-yl)ethyl phosphate. Reaction R09977. No gene is listed for this step.
6) New starting compound: Aminoimidazole ribotide => 4-Amino-2-methyl-5-(phosphooxymethyl)pyrimidine. Aminoimidazole ribotide + S-Adenosyl-L-methionine <=> 4-Amino-2-methyl-5-(phosphooxymethyl)pyrimidine + 5'-Deoxyadenosine + L-Methionine + Formate + CO (R03472, EC 4.1.99.17). Catalysed by phosphomethylpyrimidine synthase: thiC (Q1W70_07865).
7) 4-Amino-2-methyl-5-(phosphooxymethyl)pyrimidine => 4-Amino-5-hydroxymethyl-2-methylpyrimidine diphosphate. ATP + 4-Amino-2-methyl-5-(phosphooxymethyl)pyrimidine <=> ADP + 4-Amino-5-hydroxymethyl-2-methylpyrimidine diphosphate (R04509, EC 2.7.4.7). Catalysed by hydroxymethylpyrimidine/phosphomethylpyrimidine kinase: Q1W70_13765.
8) 4-Amino-5-hydroxymethyl-2-methylpyrimidine diphosphate + 2-(2-Carboxy-4-methylthiazol-5-yl)ethyl phosphate => Thiamin monophosphate. 4-Amino-5-hydroxymethyl-2-methylpyrimidine diphosphate + 2-(2-Carboxy-4-methylthiazol-5-yl)ethyl phosphate <=> Thiamin monophosphate + Diphosphate + CO2 (R10712, EC 2.5.1.3). Catalysed by thiamine-phosphate pyrophosphorylase: thiE (Q1W70_13760).
9) Thiamin monophosphate => Thiamin diphosphate. ATP + Thiamin monophosphate <=> ADP + Thiamin diphosphate (R00617, EC 2.7.4.16). Catalysed by thiamine-monophosphate kinase: thiL (Q1W70_13450).

## Thiamine salvage pathway, HMP/HET => TMP (module M00899, partly present)
1) 5-(2-Hydroxyethyl)-4-methylthiazole => 4-Methyl-5-(2-phosphooxyethyl)thiazole. Reaction R04448. No gene is listed for this step.
2) New starting compound: 4-Amino-5-hydroxymethyl-2-methylpyrimidine => 4-Amino-2-methyl-5-(phosphooxymethyl)pyrimidine. ATP + 4-Amino-5-hydroxymethyl-2-methylpyrimidine <=> ADP + 4-Amino-2-methyl-5-(phosphooxymethyl)pyrimidine (R03471, EC 2.7.1.49). Catalysed by hydroxymethylpyrimidine/phosphomethylpyrimidine kinase: Q1W70_13765.
3) 4-Amino-2-methyl-5-(phosphooxymethyl)pyrimidine => 4-Amino-5-hydroxymethyl-2-methylpyrimidine diphosphate. Reaction R04509 (Q1W70_13765), as in step 7 of module M00895.
4) 4-Amino-5-hydroxymethyl-2-methylpyrimidine diphosphate + 4-Methyl-5-(2-phosphooxyethyl)thiazole => Thiamin monophosphate. 4-Amino-5-hydroxymethyl-2-methylpyrimidine diphosphate + 4-Methyl-5-(2-phosphooxyethyl)thiazole <=> Diphosphate + Thiamin monophosphate (R03223, EC 2.5.1.3). Catalysed by thiamine-phosphate pyrophosphorylase: thiE.

## Further reactions
* Thiamin monophosphate => Thiamine. Thiamin monophosphate + H2O <=> Thiamine + Orthophosphate (R02135, EC 3.1.3.100). Catalysed by ribosome biogenesis GTPase / thiamine phosphate phosphatase: rsgA (Q1W70_07690).
* Thiamin diphosphate => Thiamin monophosphate. Thiamin diphosphate + H2O <=> Thiamin monophosphate + Orthophosphate (R00615, EC 3.6.1.-). Catalysed by ribosome biogenesis GTPase / thiamine phosphate phosphatase: rsgA.
* Thiamin diphosphate => Thiamin triphosphate. Thiamin diphosphate + ADP <=> Thiamin triphosphate + AMP (R11319, EC 2.7.4.3). Catalysed by adenylate kinase: adk (Q1W70_04940).
* D-Glyceraldehyde 3-phosphate + Pyruvate => 1-Deoxy-D-xylulose 5-phosphate. Pyruvate + D-Glyceraldehyde 3-phosphate <=> 1-Deoxy-D-xylulose 5-phosphate + CO2 (R05636, EC 2.2.1.7). Catalysed by 1-deoxy-D-xylulose-5-phosphate synthase: dxs (Q1W70_13485).
* [Enzyme]-cysteine + L-Cysteine => [Enzyme]-S-sulfanylcysteine. [Enzyme]-cysteine + L-Cysteine <=> [Enzyme]-S-sulfanylcysteine + L-Alanine (R07460, EC 2.8.1.7). Catalysed by cysteine desulfurase: Q1W70_15545, Q1W70_18650.
